Lelliottia_amnigena_S30_bc30_testmultiplegenomes (TheMEMOLab/SalmonMicrobialGenomeAtlas_SMGA): Biotin metabolism
Organism: Lelliottia amnigena
7 reactions and 9 genes.
The model file names no subsystems; reactions are grouped by the subsystem or pathway that their identifiers have in BiGG, VMH, KEGG or MetaCyc, so a group may be only a fragment of its pathway.

1. 6 Carboxyhexanoyl CoA L alanine C carboxyhexanoyltransferase decarboxylating (R_rxn02297), EC 2.3.1.47
   H+ + L-Alanine + Pimeloyl-CoA → CO2 + Coenzyme A + 8-Amino-7-oxononanoate  (cytosol)
   Genes: Lelliottia_amnigena_S30_bc30__testmultiplegenomes.RAST.CDS.828

2. S Adenosyl L methionine 8 amino 7 oxononanoate aminotransferase (R_rxn02312), EC 2.6.1.62
   S-Adenosyl-L-methionine + 8-Amino-7-oxononanoate ⇌ S-Adenosyl-4-methylthio-2-oxobutanoate + 7,8-Diaminononanoate  (cytosol)
   Genes: Lelliottia_amnigena_S30_bc30__testmultiplegenomes.RAST.CDS.830

3. 7 8 Diaminononanoate carbon dioxide cyclo ligase (R_rxn02277), EC 6.3.3.3
   ATP + CO2 + 7,8-Diaminononanoate → 3 H+ + ADP + Phosphate + Dethiobiotin  (cytosol)
   Genes: Lelliottia_amnigena_S30_bc30__testmultiplegenomes.RAST.CDS.826 or Lelliottia_amnigena_S30_bc30__testmultiplegenomes.RAST.CDS.26

4. Biotin sulfoxide reductase (R_rxn08179)
   H+ + Nicotinamide adenine dinucleotide phosphate - reduced + D-biotin d-sulfoxide → H2O + Nicotinamide adenine dinucleotide phosphate + Biotin  (cytosol)
   Genes: (Lelliottia_amnigena_S30_bc30__testmultiplegenomes.RAST.CDS.1934 or Lelliottia_amnigena_S30_bc30__testmultiplegenomes.RAST.CDS.1933) or (Lelliottia_amnigena_S30_bc30__testmultiplegenomes.RAST.CDS.1934 or Lelliottia_amnigena_S30_bc30__testmultiplegenomes.RAST.CDS.1933)

5. biotin CoA ligase AMP forming (R_rxn00792), EC 6.2.1.11, 6.3.4.10, 6.3.4.11
   ATP + Biotin → Diphosphate + Biotinyl 5 AMP  (cytosol)
   Genes: Lelliottia_amnigena_S30_bc30__testmultiplegenomes.RAST.CDS.2373 or Lelliottia_amnigena_S30_bc30__testmultiplegenomes.RAST.CDS.2372

6. Biotinyl 5 AMP apo carboxylase ligase AMP forming (R_rxn06864), EC 6.3.4.10, 6.3.4.11, 6.3.4.15
   Biotinyl 5 AMP + Apocarboxylase (Lys residue) ⇌ H+ + AMP + Holocarboxylase (biotin covalent bound to Lys residue of apoC)  (cytosol)
   Genes: Lelliottia_amnigena_S30_bc30__testmultiplegenomes.RAST.CDS.2373 or Lelliottia_amnigena_S30_bc30__testmultiplegenomes.RAST.CDS.2372

7. pimelyl acyl carrier protein methyl ester hydrolase (R_rxn16573), EC 3.1.1.85
   H2O + O-[S-(6-methoxycarbonylhexanoyl)pantetheine-4'-phosphoryl]-L-serine(1-) residue ⇌ Methanol + 7-Hydroxy-7-oxoheptanoyl-[acyl-carrier protein]  (cytosol)
   Genes: Lelliottia_amnigena_S30_bc30__testmultiplegenomes.RAST.CDS.2509